# Cell wall organisation > cutin and suberin > cuticular lipid formation > alkane-forming pathway > CER1-CER3 alkane-forming complex > aldehyde-generating component CER3

Organism: Populus trichocarpa
Source: MapMan bin assignment (PLAZA 5.0)

Genes assigned to this bin (2):
- LOC7485279 (very-long-chain aldehyde decarbonylase CER3)
- LOC7461618 (very-long-chain aldehyde decarbonylase CER3)

Identifier: 21.9.1.7.1.2
Parent bin: Cell wall organisation > cutin and suberin > cuticular lipid formation > alkane-forming pathway > CER1-CER3 alkane-forming complex
